Pathway: Bacterial chemotaxis - Thermococcus peptonophilus
KEGG pathway tpep02030
Organism: Thermococcus peptonophilus (Prokaryotes > Archaea > Methanobacteriota > Thermococcus)
Projected from a reference pathway through KEGG orthologs, so not all of it need apply to this organism.
Only part of this genome's gene assignments is listed here.
Class: Cellular Processes > Cell motility

Interactions and regulation (reference wiring, genes placed by orthology):
* A0127_00765 [cheA] activates A0127_00760 [cheB] by phosphorylation.
* A0127_00760 [cheB] activates and inhibits A0127_00745 [mcp]/A0127_00780 [mcp] by demethylation.
* A0127_00745 [mcp]/A0127_00780 [mcp] activates A0127_00765 [cheA].
* A0127_00785 [cheD] activates A0127_00745 [mcp]/A0127_00780 [mcp].
* A0127_00750 [cheR] activates and inhibits A0127_00745 [mcp]/A0127_00780 [mcp] by methylation.

Genes:
* A0127_00750: chemotaxis protein [K00575; EC 2.1.1.80]
* A0127_00745: chemotaxis protein [K03406]
* A0127_00780: chemotaxis protein [K03406]
* A0127_00765: chemotaxis protein CheA [K03407; EC 2.7.13.3]
* A0127_00785: chemotaxis protein CheD [K03411; EC 3.5.1.44]
* A0127_00760: chemotaxis response regulator protein-glutamate methylesterase [K03412; EC 3.1.1.61, 3.5.1.44]
